EMBL GEMs Ruegeria atlantica CECT 4292: Murein Recycling
Organism: Ruegeria atlantica CECT 4292
28 reactions and 22 genes.
The model file names no subsystems; reactions are grouped by the subsystem or pathway that their identifiers have in BiGG, VMH, KEGG or MetaCyc, so a group may be only a fragment of its pathway.

- H2O + Two disacharide linked murein units, pentapeptide crosslinked tetrapeptide (A2pm->D-ala) (middle of chain) => Two linked disacharide pentapeptide and tetrapeptide murein units (uncrosslinked, middle of chain) in the periplasm. Murein D,D-endopeptidase (murein5px4p) (periplasm), encoded by mepA [WP_058272879_1] or dacB [WP_058278719_1].
- H2O + Three disacharide linked murein units (tetrapeptide crosslinked tetrapeptide (A2pm->D-ala) & tetrapeptide corsslinked tetrapeptide (A2pm->D-ala)) (middle of chain) => Three disacharide linked murein units (tetrapeptide crosslinked tetrapeptide (A2pm->D-ala), one uncrosslinked tetrapaptide) (middle of chain) in the periplasm. Murein D,D-endopeptidase (murein4px4px4p) (periplasm), encoded by mepA [WP_058272879_1] or dacB [WP_058278719_1].
- Three disacharide linked murein units (tetrapeptide crosslinked tetrapeptide (A2pm->D-ala), one uncrosslinked tetrapaptide) (middle of chain) => N-Acetyl-D-glucosamine(anhydrous)N-Acetylmuramyl-tetrapeptide + Two disacharide linked murein units, tetrapeptide corsslinked tetrapeptide (A2pm->D-ala) (middle of chain) in the periplasm. Murein lytic transglycosylase (murein4px4p4p) (periplasm), encoded by RUA4292_RS06935 [WP_058276936_1] or mltA [WP_058279274_1] or WP_058279717.1 or RUA4292_RS23380 [WP_058279842_1].
- N-Acetyl-D-glucosamine(anhydrous)N-Acetylmuramyl-tetrapeptide + H2O => L-alanine-D-glutamate-meso-2,6-diaminoheptanedioate-D-alanine + N-Acetyl-D-glucosamine(anhydrous)N-Acetylmuramic acid in the periplasm. N-Acetyl-D-glucosamine(anhydrous)N-Acetylmuramyl-tetrapeptide amidase (periplasm), encoded by RUA4292_RS10450 [WP_058277536_1].
- ATP [cytosol] + H2O [cytosol] + L-alanine-D-glutamate-meso-2,6-diaminoheptanedioate-D-alanine [periplasm] => L-alanine-D-glutamate-meso-2,6-diaminoheptanedioate-D-alanine [cytosol] + ADP [cytosol] + H+ [cytosol] + Phosphate [cytosol]. Tetrapeptide (LalaDgluMdapDala) transport via ABC system (periplasm), encoded by RUA4292_RS01850 [WP_058272942_1] and RUA4292_RS01845 [WP_058273060_1] and RUA4292_RS08455 [WP_058277209_1] and oppB [WP_058277210_1] and RUA4292_RS08465 [WP_058277211_1].
- L-alanine-D-glutamate-meso-2,6-diaminoheptanedioate-D-alanine + H2O => L-alanine-D-glutamate-meso-2,6-diaminoheptanedioate + D-Alanine in the cytosol. Tetrapeptide L,D-carboxypeptidase, no gene assigned.
- L-alanine-D-glutamate-meso-2,6-diaminoheptanedioate + H2O => Meso-2,6-Diaminoheptanedioate + L-alanine-D-glutamate in the cytosol. L-alanyl-gamma-D-glutamyl-meso-diaminopimelate hydrolase, no gene assigned.
- L-alanine-D-glutamate <=> L-alanine-L-glutamate in the cytosol. L-alanyl-gamma-glutamate epimerase (EC 5.1.1.20), encoded by dgcA [WP_058279013_1].
- L-alanine-L-glutamate + H2O => L-Alanine + L-Glutamate in the cytosol. L-alanyl-gamma-L-glutamate peptidase (EC 3.4.13.18), no gene assigned.
- N-Acetyl-D-glucosamine(anhydrous)N-Acetylmuramyl-tetrapeptide [periplasm] + H+ [periplasm] => N-Acetyl-D-glucosamine(anhydrous)N-Acetylmuramyl-tetrapeptide [cytosol] + H+ [cytosol]. GlcNAc-anhMurNAc tetrapeptide transport in via proton symport (periplasm), no gene assigned.
- N-Acetyl-D-glucosamine(anhydrous)N-Acetylmuramyl-tetrapeptide + H2O => L-alanine-D-glutamate-meso-2,6-diaminoheptanedioate-D-alanine + N-Acetyl-D-glucosamine(anhydrous)N-Acetylmuramic acid in the cytosol. N-Acetyl-D-glucosamine(anhydrous)N-Acetylmuramyl-tetrapeptide amidase, encoded by RUA4292_RS06175 [WP_058276807_1].
- N-Acetyl-D-glucosamine(anhydrous)N-Acetylmuramic acid + H2O => N-Acetyl-D-glucosamine + 1,6-anhydrous-N-Acetylmuramate in the cytosol. N-Acetyl-D-glucosamine(anhydrous)N-Acetylmuramyl beta -1,4-N-acetylglucosaminidase, encoded by nagZ [WP_058277569_1].
- N-Acetyl-D-glucosamine + ATP => N-Acetyl-D-glucosamine 6-phosphate + ADP + H+ in the cytosol. N-acetylglucosamine kinase (EC 2.7.1.59), no gene assigned.
- 1,6-anhydrous-N-Acetylmuramate + ATP + H2O => N-acetylmuramate 6-phosphate + ADP + H+ in the cytosol. 1,6-anhydrous-N-Acetylmuramate kinase, encoded by WP_082637077.1.
- N-Acetyl-D-glucosamine(anhydrous)N-Acetylmuramyl-tetrapeptide + H2O => D-Alanine + N-Acetyl-D-glucosamine(anhydrous)N-Acetylmuramyl-tripeptide in the cytosol. N-Acetyl-D-glucosamine(anhydrous)N-Acetylmuramyl-tetrapeptide L,D-carboxypeptidase, no gene assigned.
- N-Acetyl-D-glucosamine(anhydrous)N-Acetylmuramyl-tripeptide + H2O => L-alanine-D-glutamate-meso-2,6-diaminoheptanedioate + N-Acetyl-D-glucosamine(anhydrous)N-Acetylmuramic acid in the cytosol. N-Acetyl-D-glucosamine(anhydrous)N-Acetylmuramyl-tripeptide amidase, encoded by RUA4292_RS06175 [WP_058276807_1].
- N-Acetyl-D-glucosamine(anhydrous)N-Acetylmuramyl-tripeptide + H2O => N-Acetyl-D-glucosamine + 1,6-anhydrous-N-Acetylmuramyl-tripeptide in the cytosol. N-Acetyl-D-glucosamine(anhydrous)N-Acetylmuramyl-tripeptide beta -1,4-N-acetylglucosaminidase, encoded by nagZ [WP_058277569_1].
- 1,6-anhydrous-N-Acetylmuramyl-tripeptide + H2O => L-alanine-D-glutamate-meso-2,6-diaminoheptanedioate + 1,6-anhydrous-N-Acetylmuramate in the cytosol. Anhydrous-N-Acetylmuramyl-tripeptide amidase, encoded by RUA4292_RS06175 [WP_058276807_1].
- N-Acetyl-D-glucosamine(anhydrous)N-Acetylmuramyl-tetrapeptide + H2O => N-Acetyl-D-glucosamine + 1,6-anhydrous-N-Acetylmuramyl-tetrapeptide in the cytosol. N-Acetyl-D-glucosamine(anhydrous)N-Acetylmuramyl-tetrapeptide beta -1,4-N-acetylglucosaminidase, encoded by nagZ [WP_058277569_1].
- 1,6-anhydrous-N-Acetylmuramyl-tetrapeptide + H2O => L-alanine-D-glutamate-meso-2,6-diaminoheptanedioate-D-alanine + 1,6-anhydrous-N-Acetylmuramate in the cytosol. Anhydrous-N-Acetylmuramyl-tetrapeptide amidase, encoded by RUA4292_RS06175 [WP_058276807_1].
- H2O + Two disacharide linked murein units, tetrapeptide corsslinked tetrapeptide (A2pm->D-ala) (middle of chain) => Two linked disacharide tetrapeptide murein units (uncrosslinked, middle of chain) in the periplasm. Murein D,D-endopeptidase (murein4px4p) (periplasm), encoded by mepA [WP_058272879_1] or dacB [WP_058278719_1].
- Two linked disacharide tetrapeptide murein units (uncrosslinked, middle of chain) => 2 N-Acetyl-D-glucosamine(anhydrous)N-Acetylmuramyl-tetrapeptide in the periplasm. Murein lytic transglycosylase (murein4p4p) (periplasm), encoded by RUA4292_RS06935 [WP_058276936_1] or mltA [WP_058279274_1] or WP_058279717.1 or RUA4292_RS23380 [WP_058279842_1].
- H2O + Two disacharide linked murein units, tripeptide crosslinked tripeptide (A2pm->A2pm) (middle of chain) => Two linked disacharide tripeptide murein units (uncrosslinked, middle of chain) in the periplasm. Murein L,D-endopeptidase (murein3px3p) (periplasm), encoded by RUA4292_RS07665 [WP_058277055_1] or RUA4292_RS07670 [WP_058277056_1] or RUA4292_RS10365 [WP_058277523_1] or RUA4292_RS10440 [WP_058277534_1] or RUA4292_RS14120 [WP_058278114_1] or RUA4292_RS18230 [WP_058278875_1].
- Two linked disacharide tripeptide murein units (uncrosslinked, middle of chain) => 2 N-Acetyl-D-glucosamine(anhydrous)N-Acetylmuramyl-tripeptide in the periplasm. Murein lytic transglycosylase (murein3p3p) (periplasm), encoded by RUA4292_RS06935 [WP_058276936_1] or mltA [WP_058279274_1] or WP_058279717.1 or RUA4292_RS23380 [WP_058279842_1].
- N-Acetyl-D-glucosamine(anhydrous)N-Acetylmuramyl-tripeptide + H2O => L-alanine-D-glutamate-meso-2,6-diaminoheptanedioate + N-Acetyl-D-glucosamine(anhydrous)N-Acetylmuramic acid in the periplasm. N-Acetyl-D-glucosamine(anhydrous)N-Acetylmuramyl-tripeptide amidase (periplasm), encoded by RUA4292_RS10450 [WP_058277536_1].
- ATP [cytosol] + H2O [cytosol] + L-alanine-D-glutamate-meso-2,6-diaminoheptanedioate [periplasm] => L-alanine-D-glutamate-meso-2,6-diaminoheptanedioate [cytosol] + ADP [cytosol] + H+ [cytosol] + Phosphate [cytosol]. Tripeptide (LalaDgluMdap) transport via ABC system (periplasm), encoded by RUA4292_RS01850 [WP_058272942_1] and RUA4292_RS01845 [WP_058273060_1] and RUA4292_RS08455 [WP_058277209_1] and oppB [WP_058277210_1] and RUA4292_RS08465 [WP_058277211_1].
- H2O + Two disacharide linked murein units, pentapeptide corsslinked tripeptide (A2pm->A2pm) (middle of chain) => Two linked disacharide pentapeptide and tripeptide murein units (uncrosslinked, middle of chain) in the periplasm. Murein L,D-endopeptidase (murein5px3p) (periplasm), encoded by RUA4292_RS07665 [WP_058277055_1] or RUA4292_RS07670 [WP_058277056_1] or RUA4292_RS10365 [WP_058277523_1] or RUA4292_RS10440 [WP_058277534_1] or RUA4292_RS14120 [WP_058278114_1] or RUA4292_RS18230 [WP_058278875_1].
- Two linked disacharide tetrapeptide and tripeptide murein units (uncrosslinked, middle of chain) => N-Acetyl-D-glucosamine(anhydrous)N-Acetylmuramyl-tripeptide + N-Acetyl-D-glucosamine(anhydrous)N-Acetylmuramyl-tetrapeptide in the periplasm. Murein lytic transglycosylase (murein4p3p) (periplasm), encoded by RUA4292_RS06935 [WP_058276936_1] or mltA [WP_058279274_1] or WP_058279717.1 or RUA4292_RS23380 [WP_058279842_1].

Genes: RUA4292_RS01850, RUA4292_RS01845, RUA4292_RS08455, oppB, RUA4292_RS08465, RUA4292_RS06175, RUA4292_RS10450, nagZ, dgcA, WP_082637077.1, mepA, dacB, RUA4292_RS07665, RUA4292_RS07670, RUA4292_RS10365, RUA4292_RS10440, RUA4292_RS14120, RUA4292_RS18230, RUA4292_RS06935, mltA, WP_058279717.1, RUA4292_RS23380